Exchange and demand reactions in Knoellia subterranea KCTC 19937
Subsystem of EMBL GEMs Knoellia subterranea KCTC 19937, a genome-scale metabolic model of Knoellia subterranea KCTC 19937. It holds 133 reactions.

Boundary reactions, extracellular space, both ways: D-Glucose; H2O; H+; 2-Phosphoglycolate; L-Leucine; 3 Hydroxyphenylacetic acid; Chloride; L-Arabinose; Acetaldehyde; Acetate; Choline; Phosphate; Acetyl-cystine-bimane; Ammonium; L-Malate; L-Cysteine; D-Alanine; L-Glutamine; L-Threonine; L-Arginine; AMP; Maltose; D Arabinose; Fe3+; L-Lysine; Ornithine; L-Aspartate; Arsenite; Arsenate; Potassium; L-Proline; Cellobiose; Methanol; Alpha Methyl D glucoside; Beta Methylglucoside; Bimane; Butyrate (n-C4:0); Benzoate; Calcium; Magnesium; Mn2+; Co2+; Zinc; Succinate; Formate; Oxalate; CMP; CO2; Cu2+; Cu+; O2; L-Glutamate; Diacetyl; Deoxyadenosine; DAMP; Decanoate (n-C10:0); DCMP; Deoxycytidine; 2-Dehydro-3-deoxy-D-gluconate; DGMP; Deoxyguanosine; D-Lactate; Deoxyribose; DTMP; Deoxyuridine; Ethanolamine; Ethanol; H2; Fe2+; Enterochelin; Fe-enterobactin; Fumarate; Sn-Glycero-3-phosphoethanolamine; D-Galactose; D-Glucuronate; Glycerol 3-phosphate; D-Glyceraldehyde; Glycine betaine; Glycolate; Glycerol; GMP; Guanosine; Guanine; Hydrogen sulfide; Hexanesulfonate; L-Histidine; 4-Hydroxyphenylacetate; Hypoxanthine; Taurine; Isobutyrate; L-Isoleucine; IMP; Myo-Inositol; L-Lactate; Maltoheptaose; Undecaprenyl-diphospho-N-acetylmuramoyl-(N-acetylglucosamine)-L-ala-D-glu-meso-2,6-diaminopimeloyl-D-ala-D-ala; Methanesulfonate; Nitrite; UMP; Nitrate; Undecaprenyl diphosphate galactose-rhamnose-mannose-abequose-acetyl; Octanoate (n-C8:0); (R)-Pantothenate; Propionate (n-C3:0); L-Prolinylglycine; Putrescine; Pyridoxine; Pyruvate; Sulfate; Urate; L-Valine; Spermidine; Urea; D-Ribose; Salmochelin-S4-Fe-III; Salmochelin-S4; D-Sorbitol; Shikimate; Sulfur; D-tartrate; L-tartrate; Thiamin; Toluene; Trehalose; Tetradecenoate (n-C14:1); Uracil; Xanthosine 5'-phosphate; Xanthosine; D-Xylose.

Boundary reactions, cytosol, leaves the system: P-Cresol; 5'-deoxyribose; Heme O; Siroheme.